Organism: Setaria viridis
Source: MapMan bin assignment (PLAZA 5.0)

Genes assigned to this bin (1):
- LOC117834540 (3-dehydrosphinganine reductase TSC10B)

MapMan bin: Lipid metabolism > sphingolipid biosynthesis > ketosphinganine reductase (TSC10)
Identifier: 5.4.3
Parent bin: Lipid metabolism > sphingolipid biosynthesis
